A KEGG organism pathway
Organism: Janibacter sp. YB324 (Prokaryotes > Bacteria > Actinomycetota > Janibacter)
Projected from a reference pathway through KEGG orthologs, so not all of it need apply to this organism.
Only part of this genome's gene assignments is listed here.

Reactions
- L-Tryptophan => L-Formylkynurenine. L-Tryptophan + Oxygen <=> L-Formylkynurenine (R00678, EC 1.13.11.11). Catalysed by tryptophan 2,3-dioxygenase: kynA (H7A72_05935).
- 3-Hydroxy-L-kynurenine => 3-Hydroxyanthranilate. 3-Hydroxy-L-kynurenine + H2O <=> 3-Hydroxyanthranilate + L-Alanine (R02668, EC 3.7.1.3). Catalysed by kynureninase: H7A72_05930.
- 2-Aminomuconate semialdehyde => 2-Aminomuconate. 2-Aminomuconate semialdehyde + NAD+ + H2O <=> 2-Aminomuconate + H+ + NADH (R03889, EC 1.2.1.32). Catalysed by aminomuconate-semialdehyde/2-hydroxymuconate-6-semialdehyde dehydrogenase: H7A72_00120.
- 3-Hydroxyanthranilate => Cinnavalininate. 2 3-Hydroxyanthranilate + 4 Oxygen <=> Cinnavalininate + 2 Superoxide + 2 Hydrogen peroxide + 2 H+ (R02670, EC 1.11.1.6). Catalysed by catalase: H7A72_09200.
- (Indol-3-yl)acetamide => Indole-3-acetate. (Indol-3-yl)acetamide + H2O <=> Indole-3-acetate + Ammonia (R03096, EC 3.5.1.4). Catalysed by amidase: H7A72_11225, H7A72_14205.
- L-Formylkynurenine => Formylanthranilate. L-Formylkynurenine + H2O <=> Formylanthranilate + L-Alanine (R03936, EC 3.7.1.3). Catalysed by kynureninase: H7A72_05930.
- L-Kynurenine => Anthranilate. L-Kynurenine + H2O <=> Anthranilate + L-Alanine (R00987, EC 3.7.1.3). Catalysed by kynureninase: H7A72_05930.
- 2-Oxoadipate => Glutaryl-CoA. 2-Oxoadipate + CoA + NAD+ <=> Glutaryl-CoA + CO2 + NADH + H+ (R01933, EC 1.2.1.-). Catalysed by dihydrolipoyl dehydrogenase: lpdA (H7A72_06520), lpdA (H7A72_10305).
- Glutaryl-CoA => Crotonoyl-CoA. Glutaryl-CoA + Electron-transferring flavoprotein <=> Crotonoyl-CoA + Reduced electron-transferring flavoprotein + CO2 (R02488, EC 1.3.8.6). Catalysed by glutaryl-CoA dehydrogenase: H7A72_13070.
- Crotonoyl-CoA => (S)-3-Hydroxybutanoyl-CoA. (S)-3-Hydroxybutanoyl-CoA <=> Crotonoyl-CoA + H2O (R03026, EC 4.2.1.17). Catalysed by enoyl-CoA hydratase: H7A72_04400; 3-hydroxyacyl-CoA dehydrogenase / enoyl-CoA hydratase / 3-hydroxybutyryl-CoA epimerase: H7A72_00325.
- (S)-3-Hydroxybutanoyl-CoA => Acetoacetyl-CoA. (S)-3-Hydroxybutanoyl-CoA + NAD+ <=> Acetoacetyl-CoA + NADH + H+ (R01975, EC 1.1.1.35). Catalysed by 3-hydroxyacyl-CoA dehydrogenase / enoyl-CoA hydratase / 3-hydroxybutyryl-CoA epimerase: H7A72_00325.
- Acetoacetyl-CoA => Acetyl-CoA. 2 Acetyl-CoA <=> CoA + Acetoacetyl-CoA (R00238, EC 2.3.1.9). Catalysed by acetyl-CoA C-acetyltransferase: H7A72_00320, H7A72_00625, H7A72_02640, H7A72_04325, H7A72_06365, H7A72_11205.

Name of this pathway: Tryptophan metabolism - Janibacter sp. YB324
KEGG pathway jay00380
Class: Metabolism > Amino acid metabolism
